A KEGG organism pathway
Organism: Rhodoluna lacicola (Prokaryotes > Bacteria > Actinomycetota > Rhodoluna)
Genes are placed on KEGG's reference pathway by orthology. The organism may not use every step.

## Genes
Rhola_00012210: preprotein translocase, SecY subunit [K03076]
Rhola_00002350: preprotein translocase, SecE subunit, bacterial [K03073]
Rhola_00007800: protein translocase, SecG subunit [K03075]
Rhola_00007180: protein-export membrane protein, SecD/SecF family/protein-export membrane protein SecD [K03072]
Rhola_00007190: protein-export membrane protein SecF [K03074]
Rhola_00007170: preprotein translocase, YajC subunit [K03210]
Rhola_00014060: Preprotein translocase subunit YidC [K03217]
Rhola_00011110: preprotein translocase, SecA subunit [K03070; EC 7.4.2.8]
Rhola_00009030: signal recognition particle protein [K03106; EC 3.6.5.4]
Rhola_00009040: signal recognition particle-docking protein FtsY [K03110]
Rhola_00008240: twin arginine-targeting protein translocase, TatA/E family [K03116]
Rhola_00003770: hypothetical protein [K03117]
Rhola_00008250: Twin arginine targeting (Tat) protein translocase TatC [K03118]
Rhola_00005130: signal peptidase I, bacterial type [K03100; EC 3.4.21.89]
Rhola_00008510: Lipoprotein signal peptidase [K03101; EC 3.4.23.36]

This pathway is Protein export - Rhodoluna lacicola.
KEGG pathway rla03060
Class: Genetic Information Processing > Folding, sorting and degradation
